Clusters of the STRING functional association network
Organism: Acinetobacter schindleri
Each line gives the genes, then the name.

APX61762.1, lldP, lldR, lldD, dld, APX62345.1, APX62439.1, APX62440.1, gloA, APX62442.1, gloB -> Mixed, incl. Lactate metabolic process, and Lon protease
APX61762.1, APX62439.1, APX62440.1, gloA, APX62442.1, gloB -> Mixed, incl. Ketone catabolic process, and Lon protease
lldP, lldR, lldD, dld, APX62345.1 -> Lactate oxidation, and GntR, C-terminal
APX63858.1, APX63860.1, hmp, APX63862.1, engB -> Mixed, incl. Gas transport, and Transcription regulator Rrf2
APX62742.1, APX62743.1, APX62744.1, APX62745.1, APX62746.1, APX62747.1, APX62748.1, APX62749.1, APX62750.1, APX62751.1 -> Mixed, incl. Sister chromatid cohesion, and Initiation factor
APX62744.1, APX62745.1, APX62746.1, APX62747.1, APX62748.1 -> Initiation factor, and Transmembrane helix
APX61476.1, bla, APX61620.1, APX61621.1, APX61623.1, APX61624.1, betT-1, APX61626.1, APX61749.1, APX61750.1, APX61751.1, APX61752.1, APX61753.1, APX61754.1, APX61755.1, APX61756.1, APX61769.1, APX61770.1, APX61772.1, APX62259.1, APX62260.1, APX62261.1, APX62262.1, APX62263.1, APX62273.1, APX62274.1, APX62702.1, APX62725.1, APX62726.1, APX62727.1, APX62728.1, APX62729.1, clpV1, APX62732.1, APX62733.1, hcp, tssE, APX62736.1, APX62737.1, APX62738.1, APX62739.1, APX62740.1, APX62741.1, aroF-1, APX62939.1, aroF-2, APX62941.1, APX63093.1, APX63536.1, APX63537.1, APX64087.1, APX64088.1, APX64089.1, APX64090.1, APX64091.1 -> Mixed, incl. Secretion by cell, and DAHP synthase, class 1
APX61620.1, APX61621.1, APX61623.1, APX61624.1, betT-1, APX61626.1, APX61749.1, APX61750.1, APX61751.1, APX61752.1, APX61753.1, APX61754.1, APX61755.1, APX61756.1, APX62259.1, APX62260.1, APX62261.1, APX62262.1, APX62263.1, APX62273.1, APX62274.1, APX62702.1, APX62725.1, APX62726.1, APX62727.1, APX62728.1, APX62729.1, clpV1, APX62732.1, APX62733.1, hcp, tssE, APX62736.1, APX62737.1, APX62738.1, APX62739.1, APX62740.1, APX62741.1, aroF-1, APX62939.1, aroF-2, APX62941.1, APX63093.1, APX64087.1, APX64088.1, APX64089.1, APX64090.1, APX64091.1 -> Mixed, incl. Secretion by cell, and DAHP synthase, class 1
APX61749.1, APX61750.1, APX61751.1, APX61752.1, APX61753.1, APX61754.1, APX61755.1, APX61756.1, APX62259.1, APX62260.1, APX62261.1, APX62262.1, APX62263.1, APX62725.1, APX62726.1, APX62727.1, APX62728.1, APX62729.1, clpV1, APX62732.1, APX62733.1, hcp, tssE, APX62736.1, APX62737.1, APX62738.1, APX62739.1, APX62740.1, APX62741.1, APX64089.1 -> Mixed, incl. Secretion by cell, and Hypothetical glycosyl hydrolase family 13
APX61749.1, APX62259.1, APX62260.1, APX62261.1, APX62262.1, APX62263.1, APX62725.1, APX62726.1, APX62727.1, APX62728.1, APX62729.1, clpV1, APX62732.1, APX62733.1, hcp, tssE, APX62736.1, APX62737.1, APX62738.1, APX62739.1, APX62740.1, APX62741.1, APX64089.1 -> Mixed, incl. Secretion by cell, and Hypothetical glycosyl hydrolase family 13
APX61749.1, APX62725.1, APX62726.1, APX62727.1, APX62728.1, APX62729.1, clpV1, APX62732.1, APX62733.1, hcp, tssE, APX62736.1, APX62737.1, APX62738.1, APX62739.1, APX62740.1, APX62741.1, APX64089.1 -> Secretion by cell, and Hedgehog signalling/DD-peptidase zinc-binding domain superfamily
APX62725.1, APX62727.1, APX62728.1, APX62729.1, clpV1, APX62732.1, APX62733.1, hcp, tssE, APX62736.1, APX62737.1, APX62739.1, APX62740.1 -> Secretion by cell, and Hedgehog signalling/DD-peptidase zinc-binding domain superfamily
APX62732.1, APX62733.1, hcp, tssE, APX62736.1, APX62737.1 -> Anti-sigma factor antagonist activity, and Secretion by cell
APX62725.1, APX62727.1, APX62728.1, APX62729.1, clpV1 -> Mixed, incl. Hedgehog signalling/DD-peptidase zinc-binding domain superfamily, and ClpA/B, conserved site 1
APX62259.1, APX62260.1, APX62261.1, APX62262.1, APX62263.1 -> Hypothetical glycosyl hydrolase family 13, and Glycosyl transferase family 2
APX61750.1, APX61751.1, APX61752.1, APX61753.1, APX61754.1, APX61755.1, APX61756.1 -> Mixed, incl. Transposase activity, and FMN binding
dnaN, recF, gyrB, APX61466.1, APX61481.1, APX61482.1, parE, APX61576.1, recJ, uvrA-1, ssb, uvrC, recC, recB, recD, topA, APX61945.1, polA, APX62135.1, APX62136.1, sbcD, APX62153.1, APX62248.1, nth, APX62325.1, uvrB, mutS, dnaE, recX, recA, dnaB, dnaX, APX63118.1, mutL, ruvC, APX63261.1, APX63263.1, APX63326.1, ruvA, ruvB, APX63354.1, gyrA, radA, dnaG, mutM, APX63727.1, APX63765.1, recG, APX63871.1, recN, APX63995.1, APX63996.1, APX64027.1, parC, APX64063.1, dnaA -> Mixed, incl. Homologous recombination, and ATP-dependent activity, acting on DNA
APX61620.1, APX61621.1, APX61623.1, APX61624.1, betT-1, APX61626.1, APX62273.1, APX62274.1, APX62702.1, aroF-1, APX62939.1, aroF-2, APX62941.1, APX63093.1 -> Mixed, incl. DAHP synthase, class 1, and protein-DNA covalent cross-linking
dnaN, recF, gyrB, APX61466.1, parE, APX61576.1, recJ, uvrA-1, ssb, uvrC, recC, recB, recD, topA, APX61945.1, polA, APX62153.1, APX62248.1, nth, APX62325.1, uvrB, mutS, dnaE, recX, recA, dnaB, dnaX, APX63118.1, mutL, ruvC, APX63261.1, APX63263.1, APX63326.1, ruvA, ruvB, APX63354.1, gyrA, radA, dnaG, mutM, APX63727.1, APX63765.1, recG, APX63871.1, recN, APX63995.1, APX63996.1, APX64027.1, parC, APX64063.1, dnaA -> Mixed, incl. Homologous recombination, and DNA repair
APX62273.1, APX62274.1, APX62702.1, aroF-1, APX62939.1, aroF-2, APX62941.1, APX63093.1 -> Mixed, incl. DAHP synthase, class 1, and protein-DNA covalent cross-linking
dnaN, recF, gyrB, APX61466.1, parE, APX61576.1, recJ, uvrA-1, ssb, uvrC, topA, APX61945.1, polA, APX62153.1, nth, APX62325.1, uvrB, mutS, dnaE, recX, recA, dnaB, dnaX, APX63118.1, mutL, ruvC, APX63261.1, APX63263.1, APX63326.1, ruvA, ruvB, APX63354.1, gyrA, radA, dnaG, mutM, APX63727.1, APX63765.1, recG, APX63871.1, APX64027.1, parC, APX64063.1, dnaA -> Homologous recombination, and ATP-dependent activity, acting on DNA
APX61620.1, APX61621.1, APX61623.1, APX61624.1, betT-1, APX61626.1 -> Mixed, incl. BCCT transporter family, and Organic hydroxy compound transport
dnaN, recF, gyrB, APX61466.1, parE, ssb, topA, APX61945.1, APX62153.1, APX62325.1, dnaE, dnaB, dnaX, APX63118.1, APX63261.1, APX63263.1, gyrA, dnaG, APX63727.1, APX64027.1, parC, dnaA -> DNA replication, and Topoisomerase
APX61476.1, bla, APX61769.1, APX61770.1, APX61772.1, APX63536.1, APX63537.1 -> Mixed, incl. Ketone catabolic process, and Penicillin binding
dnaN, ssb, topA, APX61945.1, APX62153.1, APX62325.1, dnaE, dnaX, APX63118.1, APX63261.1, APX64027.1 -> DNA replication
APX63016.1, APX63017.1, APX63018.1, APX63019.1, APX63020.1, APX63021.1 -> Mixed, incl. Exodeoxyribonuclease VII complex
APX62204.1, APX62215.1, APX62216.1, APX62272.1, APX62688.1, APX62691.1, APX62760.1, APX62761.1, APX62863.1, APX63081.1, APX63082.1, APX63083.1, APX63149.1, APX63150.1, APX63152.1, APX63153.1, rnhB, APX63211.1, APX63212.1, APX63214.1, APX63627.1, APX63628.1, APX63629.1, APX63630.1, APX63631.1 -> Mostly uncharacterized, incl. UspA, and HAD hydrolase, subfamily IA
APX62204.1, APX62215.1, APX62216.1, APX62272.1, APX62688.1, APX62691.1, APX62863.1, APX63081.1, APX63082.1, APX63083.1, rnhB, APX63211.1, APX63212.1, APX63214.1 -> Mixed, incl. UspA, and HAD hydrolase, subfamily IA
APX62204.1, APX62272.1, APX62863.1, APX63081.1, APX63082.1, APX63083.1 -> UspA, and HAD hydrolase, subfamily IA
APX61945.1, dnaE, dnaX, APX63118.1, APX64027.1 -> DNA polymerase complex
APX63627.1, APX63628.1, APX63629.1, APX63630.1, APX63631.1 -> Mixed, incl. Methyltransferase domain, and MFS transporter, metabolite:H symporter
APX61491.1, hcaR, APX61817.1, APX61818.1, APX61819.1, APX62156.1, maiA, APX62158.1, APX62159.1, APX62436.1, APX62777.1, mtaD, APX62779.1, APX62780.1, APX62781.1, APX62782.1, APX62783.1, APX62784.1, APX62785.1, APX62786.1, APX62857.1, APX62862.1, APX63322.1, APX63323.1, APX63324.1, APX63400.1, APX63494.1, APX63495.1, APX63496.1, APX63497.1, APX63498.1, APX63499.1, APX63500.1, APX63552.1 -> Mixed, incl. LysR, substrate-binding, and Bacterial transcriptional regulator
hcaR, APX61817.1, APX61818.1, APX61819.1, APX62156.1, maiA, APX62158.1, APX62159.1, APX62436.1, APX62857.1, APX62862.1, APX63322.1, APX63323.1, APX63324.1, APX63400.1, APX63494.1, APX63495.1, APX63496.1, APX63497.1, APX63498.1, APX63499.1, APX63500.1, APX63552.1 -> Mixed, incl. LysR, substrate-binding, and Bacterial transcriptional regulator
hcaR, APX61817.1, APX61818.1, APX61819.1, APX62156.1, maiA, APX62158.1, APX62159.1, APX62436.1, APX62857.1, APX62862.1, APX63322.1, APX63323.1, APX63324.1, APX63400.1, APX63552.1 -> Mixed, incl. LysR, substrate-binding, and Bacterial transcriptional regulator
hcaR, APX61817.1, APX61818.1, APX61819.1, APX62436.1, APX62862.1, APX63322.1, APX63323.1, APX63324.1, APX63400.1, APX63552.1 -> LysR, substrate-binding, and DUF34/NIF3 superfamily
hcaR, APX62436.1, APX62862.1, APX63400.1, APX63552.1 -> Transcription regulator HTH, LysR
APX62156.1, maiA, APX62158.1, APX62159.1, APX62857.1 -> Bacterial transcriptional regulator, and L-phenylalanine catabolic process
APX63494.1, APX63495.1, APX63496.1, APX63497.1, APX63498.1, APX63499.1, APX63500.1 -> Mixed, incl. Cytosolic acyl coenzyme A thioester hydrolase, and Patatin-like phospholipase
APX61491.1, APX62777.1, mtaD, APX62779.1, APX62780.1, APX62781.1, APX62782.1, APX62783.1, APX62784.1, APX62785.1, APX62786.1 -> Mixed, incl. Vanillate O-demethylase oxygenase-like, C-terminal catalytic domain, and ABC transporter, permease
APX62777.1, APX62779.1, APX62780.1, APX62781.1, APX62782.1 -> ABC transporter, permease, and ABC transporter
